A KEGG organism pathway
Organism: Sphingobacterium multivorum (Prokaryotes > Bacteria > Bacteroidota > Sphingobacterium)
Genes are placed on KEGG's reference pathway by orthology. The organism may not use every step.

[Reaction sequence 1]
(1) D-Fructose 6-phosphate <=> D-Mannose 6-phosphate. D-Mannose 6-phosphate <=> D-Fructose 6-phosphate (R00772, EC 5.3.1.8). Catalysed by mannose-6-phosphate isomerase: I6J00_13230.
(2) D-Mannose 6-phosphate <=> D-Mannose 1-phosphate (R01818, EC 5.4.2.8). Catalysed by phosphomannomutase: glmM (I6J00_11335).
(3) D-Mannose 1-phosphate => GDP-mannose. GTP + D-Mannose 1-phosphate <=> Diphosphate + GDP-mannose (R00885, EC 2.7.7.13). Catalysed by mannose-1-phosphate guanylyltransferase: I6J00_17810.

[Reaction sequence 2]
(1) GDP-mannose => GDP-4-dehydro-6-deoxy-D-mannose. GDP-mannose <=> GDP-4-dehydro-6-deoxy-D-mannose + H2O (R00888, EC 4.2.1.47). Catalysed by GDPmannose 4,6-dehydratase: gmd (I6J00_19695).
(2) GDP-4-dehydro-6-deoxy-D-mannose => GDP-L-fucose. GDP-L-fucose + NADP+ <=> GDP-4-dehydro-6-deoxy-D-mannose + NADPH + H+ (R05692, EC 1.1.1.271). Catalysed by GDP-L-fucose synthase: I6J00_15375.

[Further reactions]
- D-Fructose => D-Fructose 6-phosphate. ATP + D-Fructose <=> ADP + D-Fructose 6-phosphate (R00760, EC 2.7.1.4). Catalysed by fructokinase: I6J00_23875.
- D-Fructose 6-phosphate => D-Fructose 1,6-bisphosphate. ATP + D-Fructose 6-phosphate <=> ADP + D-Fructose 1,6-bisphosphate (R00756, EC 2.7.1.11). Catalysed by 6-phosphofructokinase 1: pfkA (I6J00_05735), pfkA (I6J00_15435); 6-phosphofructokinase 2: I6J00_05955.
- D-Fructose 1,6-bisphosphate => D-Fructose 6-phosphate. D-Fructose 1,6-bisphosphate + H2O <=> D-Fructose 6-phosphate + Orthophosphate (R00762, EC 3.1.3.11). Catalysed by fructose-1,6-bisphosphatase I: fbp (I6J00_00695).
- D-Fructose 1,6-bisphosphate <=> D-Glyceraldehyde 3-phosphate. D-Fructose 1,6-bisphosphate <=> Glycerone phosphate + D-Glyceraldehyde 3-phosphate (R01068, EC 4.1.2.13). Catalysed by fructose-bisphosphate aldolase, class II: fbaA (I6J00_12265); fructose-bisphosphate aldolase, class I: I6J00_22485.
- D-Glyceraldehyde 3-phosphate <=> Glycerone phosphate (R01015, EC 5.3.1.1). Catalysed by triosephosphate isomerase (TIM): I6J00_12090.
- D-Fructose 1-phosphate <=> Glycerone phosphate + D-Glyceraldehyde (R02568, EC 4.1.2.13). Catalysed by fructose-bisphosphate aldolase, class II: fbaA; fructose-bisphosphate aldolase, class I: I6J00_22485.
- 1,4-beta-D-Mannan => D-Mannose. 1,4-beta-D-Mannan + (n-1) H2O <=> n D-Mannose (R01332, EC 3.2.1.78). Catalysed by mannan endo-1,4-beta-mannosidase: I6J00_10120, I6J00_10130.
- Fructan => D-Fructose. Fructan(n+1) + H2O <=> D-Fructose + Fructan(n) (R00879, EC 3.2.1.80). Catalysed by fructan beta-fructosidase: I6J00_23900.
- 2,4-Diketo-3-deoxy-L-fuconate => (S)-Lactate. 2,4-Diketo-3-deoxy-L-fuconate + H2O <=> (S)-Lactate + Pyruvate (R10691, EC 3.7.1.26). Catalysed by 2,4-didehydro-3-deoxy-L-rhamnonate hydrolase: I6J00_11415.
- alpha-D-Glucose <=> D-Fructose (R00878, EC 5.3.1.5). Catalysed by xylose isomerase: xylA (I6J00_11300).
- D-Allose 6-phosphate <=> D-Allulose 6-phosphate (R09030, EC 5.3.1.6). Catalysed by ribose 5-phosphate isomerase B: rpiB (I6J00_21215).
- L-Fucose => L-Fucono-1,5-lactone. L-Fucose + NAD+ <=> L-Fucono-1,5-lactone + NADH + H+ (R08926, EC 1.1.1.122). Catalysed by D-threo-aldose 1-dehydrogenase: I6J00_10290.
- L-Fucono-1,5-lactone => L-Fuconate. L-Fucono-1,5-lactone + H2O <=> L-Fuconate (R10689, EC 3.1.1.120). Catalysed by L-fucono-1,5-lactonase: I6J00_11410.
- L-Fuconate => 2-Dehydro-3-deoxy-L-fuconate. L-Fuconate <=> 2-Dehydro-3-deoxy-L-fuconate + H2O (R03688, EC 4.2.1.68). Catalysed by L-fuconate dehydratase: I6J00_03105.
- beta-L-Fucopyranose => L-Fucono-1,5-lactone. beta-L-Fucopyranose + NADP+ <=> L-Fucono-1,5-lactone + NADPH + H+ (R13105, EC 1.1.1.435). Catalysed by L-fucose dehydrogenase: I6J00_11405.

This pathway is Fructose and mannose metabolism - Sphingobacterium multivorum.
KEGG pathway smui00051
Class: Metabolism > Carbohydrate metabolism

[Modules complete in this genome]
- GDP-L-Fuc biosynthesis, GDP-Man => GDP-L-Fuc (M01016)
- GDP-Man biosynthesis, Fru-6P => GDP-Man (M01000)
